One subsystem of Path2Models BMID000000142422, a genome-scale metabolic model of Brucella suis biovar 1 (strain 1330): 8 reactions and 14 genes.
The model assigns no subsystems; reactions are grouped by the KEGG pathway of their KEGG reaction, so a group may be only a fragment of its pathway. Arrows are two-way because the pipeline did not curate directions.

1. (S)-3-Hydroxybutanoyl-CoA hydro-lyase, EC 4.2.1.-, 4.2.1.116, 4.2.1.17, 4.2.1.55
   H2O + crotonoyl-CoA(4-) <-> (S)-3-hydroxybutanoyl-CoA(4-)  (intracellular)
   Genes: BS1330_I2178 or BS1330_II0786
   KEGG R03026

2. (S)-3-Hydroxybutanoyl-CoA:NAD+ oxidoreductase, EC 1.1.1.157, 1.1.1.211, 1.1.1.35
   H(+) + NADH(2-) + acetoacetyl-CoA(4-) <-> (S)-3-hydroxybutanoyl-CoA(4-) + NAD(+)  (intracellular)
   Genes: BS1330_II0786 or BS1330_I1963 or BS1330_II0220 or BS1330_II1078
   KEGG R01975

3. 4-Trimethylammoniobutanal:NAD+ 1-oxidoreductase, EC 1.2.1.3, 1.2.1.47
   H2O + NAD(+) + 4-trimethylammoniobutanal <-> 2 H(+) + NADH(2-) + 4-(trimethylammonio)butanoate  (intracellular)
   Genes: BS1330_I0210 or BS1330_II0900
   KEGG R03283

4. Acetyl-CoA:acetyl-CoA C-acetyltransferase, EC 2.3.1.16, 2.3.1.9
   CoA + acetoacetyl-CoA(4-) <-> 2 acetyl-CoA(4-)  (intracellular)
   Genes: BS1330_I1766 or BS1330_II0445 or BS1330_II0787
   KEGG R00238

5. D-Lysine:2-oxocarboxylate aminotransferase, EC 2.6.1.21
   a 2-oxocarboxylate + D-lysinium(1+) <-> a D-amino acid + 6-amino-2-oxohexanoic acid zwitterion  (intracellular)
   Genes: BS1330_II0926
   KEGG R02851

6. 2-Oxoadipate:lipoamde 2-oxidoreductase(decarboxylating and acceptor-succinylating), EC 1.2.4.2
   2 H(+) + 2-oxoadipate(2-) + Enzyme N6-(lipoyl)lysine <-> CO(2) + [Dihydrolipoyllysine-residue succinyltransferase] S-glutaryldihydrolipoyllysine  (intracellular)
   Genes: BS1330_I1917
   KEGG R01940

7. Glutaryl-CoA:dihydrolipoamide S-succinyltransferase, EC 2.3.1.61
   dihydrolipoylprotein + glutaryl-CoA(5-) <-> CoA + [Dihydrolipoyllysine-residue succinyltransferase] S-glutaryldihydrolipoyllysine  (intracellular)
   Genes: BS1330_I1916
   KEGG R02571

8. Glutaryl-CoA:(acceptor) 2,3-oxidoreductase (decarboxylating), EC 1.3.8.6, 1.3.99.7
   CO(2) + crotonoyl-CoA(4-) + a reduced electron-transfer flavoprotein <-> Electron-transferring flavoprotein + glutaryl-CoA(5-)  (intracellular)
   Genes: BS1330_I1081
   KEGG R02488

Subsystem: Lysine degradation